A KEGG organism pathway
Organism: Vespa crabro (European hornet) (Eukaryotes > Animals > Insects > Hymenoptera)
Genes are placed on KEGG's reference pathway by orthology. The organism may not use every step.

## Reaction sequence 1
Step 1: D-Mannose => D-Mannose 6-phosphate. ATP + D-Mannose <=> ADP + D-Mannose 6-phosphate (R01326, EC 2.7.1.1). Catalysed by hexokinase: Hex-A (124424919), 124426541.
Step 2: D-Mannose 6-phosphate <=> D-Mannose 1-phosphate (R01818, EC 5.4.2.8). Catalysed by phosphomannomutase: Pmm2 (124430015).
Step 3: D-Mannose 1-phosphate => GDP-mannose. GTP + D-Mannose 1-phosphate <=> Diphosphate + GDP-mannose (R00885, EC 2.7.7.13). Catalysed by mannose-1-phosphate guanylyltransferase: Gmppb (124426411), Gmppa (124431796).

## Reaction sequence 2
Step 1: GDP-mannose => GDP-4-dehydro-6-deoxy-D-mannose. GDP-mannose <=> GDP-4-dehydro-6-deoxy-D-mannose + H2O (R00888, EC 4.2.1.47). Catalysed by GDPmannose 4,6-dehydratase: Gmd (124428457).
Step 2: GDP-4-dehydro-6-deoxy-D-mannose => GDP-L-fucose. GDP-L-fucose + NADP+ <=> GDP-4-dehydro-6-deoxy-D-mannose + NADPH + H+ (R05692, EC 1.1.1.271). Catalysed by GDP-L-fucose synthase: Gmer (124429959).

## Further reactions
* D-Fructose 6-phosphate <=> D-Mannose 6-phosphate. D-Mannose 6-phosphate <=> D-Fructose 6-phosphate (R00772, EC 5.3.1.8). Catalysed by mannose-6-phosphate isomerase: Mpi (124432737).
* D-Fructose => D-Fructose 6-phosphate. ATP + D-Fructose <=> ADP + D-Fructose 6-phosphate (R00760, EC 2.7.1.1). Catalysed by hexokinase: Hex-A, 124426541.
* D-Fructose 6-phosphate => D-Fructose 1,6-bisphosphate. ATP + D-Fructose 6-phosphate <=> ADP + D-Fructose 1,6-bisphosphate (R00756, EC 2.7.1.11). Catalysed by 6-phosphofructokinase 1: Pfk (124426359).
* D-Fructose 1,6-bisphosphate => D-Fructose 6-phosphate. D-Fructose 1,6-bisphosphate + H2O <=> D-Fructose 6-phosphate + Orthophosphate (R00762, EC 3.1.3.11). Catalysed by fructose-1,6-bisphosphatase I: fbp (124432637).
* D-Fructose 1,6-bisphosphate <=> D-Glyceraldehyde 3-phosphate. D-Fructose 1,6-bisphosphate <=> Glycerone phosphate + D-Glyceraldehyde 3-phosphate (R01068, EC 4.1.2.13). Catalysed by fructose-bisphosphate aldolase, class I: Ald1 (124424458), 124424459.
* D-Glyceraldehyde 3-phosphate <=> Glycerone phosphate (R01015, EC 5.3.1.1). Catalysed by triosephosphate isomerase (TIM): Tpi (124429664).
* beta-D-Fructose 2,6-bisphosphate => D-Fructose 6-phosphate. beta-D-Fructose 2,6-bisphosphate + H2O <=> D-Fructose 6-phosphate + Orthophosphate (R00763, EC 3.1.3.46). Catalysed by 6-phosphofructo-2-kinase / fructose-2,6-biphosphatase 2: Pfrx (124428340).
* D-Fructose => D-Fructose 1-phosphate. ATP + D-Fructose <=> ADP + D-Fructose 1-phosphate (R00866, EC 2.7.1.3). Catalysed by ketohexokinase: 124421740.
* D-Fructose 1-phosphate <=> Glycerone phosphate + D-Glyceraldehyde (R02568, EC 4.1.2.13). Catalysed by fructose-bisphosphate aldolase, class I: Ald1, 124424459.
* D-Sorbitol <=> D-Fructose. D-Sorbitol + NAD+ <=> D-Fructose + NADH + H+ (R00875, EC 1.1.1.14). Catalysed by L-iditol 2-dehydrogenase: 124423189.
* D-Sorbitol <=> alpha-D-Glucose. D-Sorbitol + NADP+ <=> alpha-D-Glucose + NADPH + H+ (R01787, EC 1.1.1.21). Catalysed by aldehyde reductase: 124431802, 124431838.
* L-Fuconate => 2-Dehydro-3-deoxy-L-fuconate. L-Fuconate <=> 2-Dehydro-3-deoxy-L-fuconate + H2O (R03688, EC 4.2.1.68). Catalysed by L-fuconate dehydratase: 124429040.

## Compounds on the reference map, across all species
D-Fructose 6-phosphate; D-Fructose; GDP-mannose; Glycerone phosphate; D-Glyceraldehyde 3-phosphate; D-Mannose; (S)-Lactate; L-Sorbose; alpha-D-Glucose; D-Mannose 6-phosphate; GDP-L-fucose; D-Fructose 1,6-bisphosphate; Mannitol; (S)-Lactaldehyde; Mannan; L-Rhamnose; D-Glyceraldehyde; D-Mannose 1-phosphate; D-Mannitol 1-phosphate; beta-D-Fructose 2,6-bisphosphate; D-Sorbitol; L-Rhamnulose; GDP-D-mannuronate; L-Fucose; D-Fructose 1-phosphate; Sorbitol 6-phosphate; L-Fuculose 1-phosphate; L-Rhamnulose 1-phosphate; GDP-4-dehydro-6-deoxy-D-mannose; Fructan; D-Allose; L-Fuconate; L-Fuculose; (Alginate)n; L-Rhamnonate; L-Rhamnofuranose; 1,4-beta-D-Mannan; Sorbose 1-phosphate; D-Allose 6-phosphate; GDP-6-deoxy-D-talose; L-Fucose 1-phosphate; L-Rhamnono-1,4-lactone; GDP-6-deoxy-D-mannose; beta-D-Fructose 2-phosphate; 2-Dehydro-3-deoxy-L-fuconate; 2-Dehydro-3-deoxy-L-rhamnonate; (beta-D-Mannuronate)n; Oligouronide with 4-deoxy-alpha-L-erythro-hex-4-enopyranuronosyl group; ADP-mannose; 2-(alpha-D-Mannosyl)-3-phosphoglycerate; 2-O-(alpha-D-Mannosyl)-D-glycerate; L-Fucono-1,5-lactone; D-Allulose 6-phosphate; 2,4-Diketo-3-deoxy-L-fuconate; beta-L-Fucopyranose

Name of this pathway: Fructose and mannose metabolism - Vespa crabro (European hornet)
KEGG pathway vcrb00051
Class: Metabolism > Carbohydrate metabolism

## Modules complete in this genome
* GDP-L-Fuc biosynthesis, GDP-Man => GDP-L-Fuc (M01016)
* GDP-Man biosynthesis, Man => GDP-Man (M01015)
* GDP-Man biosynthesis, Fru-6P => GDP-Man (M01000)

## Related pathways
* Glycolysis / Gluconeogenesis; Galactose metabolism; Ascorbate and aldarate metabolism; N-Glycan biosynthesis; Amino sugar and nucleotide sugar metabolism; Pyruvate metabolism
